A KEGG organism pathway
Organism: Corynebacterium amycolatum (Prokaryotes > Bacteria > Actinomycetota > Corynebacterium)
The steps and any description are KEGG's general ones. This genome's genes are matched to them by orthology.

## Interactions and regulation (reference wiring, genes placed by orthology)
- beta-Lactam antibiotics inhibits I6I65_03830 [ftsI].
- beta-Lactam antibiotics indirectly activates I6I65_06860 [oppA] group (I6I65_06860 [oppA], I6I65_06865 [oppB], I6I65_06870 [oppC], I6I65_06875 [oppF]).

## Genes
- I6I65_06860: ABC transporter substrate-binding protein [K15580]
- I6I65_06865: ABC transporter permease [K15581]
- I6I65_06870: ABC transporter permease [K15582]
- I6I65_06875: ABC transporter ATP-binding protein [K10823]
- I6I65_03830: penicillin-binding protein 2 [K03587; EC 3.4.16.4]

The pathway described above: beta-Lactam resistance - Corynebacterium amycolatum
KEGG pathway camc01501
Class: Human Diseases > Drug resistance: antimicrobial
